Glutathione metabolism in Lachnospiraceae nov ERR1022480
Subsystem of AGORA2 Lachnospiraceae nov ERR1022480, a genome-scale metabolic model of Lachnospiraceae nov ERR1022480, version 2.01. It holds 3 reactions and 5 genes.
Reactions are grouped by the subsystem they have in other AGORA2 strains.

1. Alanyl Aminopeptidase (Cys-Gly), EC 3.4.11.1, 3.4.11.2, 3.4.11.23, 3.4.13.-, 3.4.13.18
   L-cysteinylglycine + H2O => L-cysteine + Glycine  (cytoplasm)
   Genes: ERR1022480.contigs.RAST.CDS.2663 or ERR1022480.contigs.RAST.CDS.1535 or ERR1022480.contigs.RAST.CDS.159 or ERR1022480.contigs.RAST.CDS.460
   Rhea 28786; KEGG R00899; MetaNetX MNXR95828

2. Gamma-Glutamylcysteine Synthetase, EC 6.3.2.2
   ATP + L-cysteine + L-glutamate => ADP + gamma-L-Glutamyl-L-cysteine + H+ + phosphate  (cytoplasm)
   Genes: ERR1022480.contigs.RAST.CDS.186
   Rhea 13288; KEGG R00894; MetaNetX MNXR100074

3. Gamma-glutamyltransferase, EC 2.3.2.2
   L-cysteinylglycine + L-glutamate => Reduced glutathione + H2O  (cytoplasm)
   MetaNetX MNXR31648

Genes: ERR1022480.contigs.RAST.CDS.2663, ERR1022480.contigs.RAST.CDS.1535, ERR1022480.contigs.RAST.CDS.159, ERR1022480.contigs.RAST.CDS.460, ERR1022480.contigs.RAST.CDS.186